# Reelin signaling pathway

Organism: Sus scrofa
Source: Rat Genome Database Pathway Ontology annotations
Evidence codes: ISO sequence orthology

The reelin signaling pathway regulates neuronal positioning and may also play a role in synaptic plasticity. The reelin gene appears to be downregulated in schizophrenic brains but the link between the reelin pathway and the disease remains to be established.

Genes annotated directly (15):
- DAB1 (DAB adaptor protein 1): ISO from PID; ISO PMID:12670697; ISO PMID:12764038; 1 more
- FYN (FYN proto-oncogene, Src family tyrosine kinase): ISO from PID; ISO PMID:12778121
- GRIA1 (glutamate ionotropic receptor AMPA type subunit 1): ISO PMID:18237558
- GRIN2A (glutamate ionotropic receptor NMDA type subunit 2A): ISO from PID; ISO PMID:18237558
- GRIN2B (glutamate ionotropic receptor NMDA type subunit 2B): ISO from PID; ISO PMID:18237558
- ITGA3 (integrin subunit alpha 3): ISO from PID; ISO PMID:15583703
- ITGB1 (integrin subunit beta 1): ISO from PID; ISO PMID:15583703
- LRP8 (LDL receptor related protein 8): ISO from PID; ISO PMID:19846452
- PAFAH1B1 (platelet activating factor acetylhydrolase 1b regulatory subunit 1): ISO from PID; ISO PMID:17330141
- PAFAH1B2 (platelet activating factor acetylhydrolase 1b catalytic subunit 2): ISO PMID:17330141
- PAFAH1B3 (platelet activating factor acetylhydrolase 1b catalytic subunit 3): ISO PMID:17330141
- PIK3R1 (phosphoinositide-3-kinase regulatory subunit 1): ISO from PID; ISO PMID:17167084
- RELN (reelin): ISO from PID; ISO PMID:12670697
- SRC (SRC proto-oncogene, non-receptor tyrosine kinase): ISO PMID:18237558
- VLDLR (very low density lipoprotein receptor): ISO from PID; ISO PMID:12670697; ISO PMID:12764038

Genes annotated directly: ISO from PID (17):
CRKL, PIK3CA, RAPGEF1, ARHGEF2, CDK5R1, RAP1A, MAP3K11, AKT1, LRPAP1, MAP1B, MAP2K7, MAPK8, CDK5, CBL, NCK2, GSK3B, MAPT

Identifier: PW:0000388
Parent terms: is a signaling pathway pertinent to the brain and nervous system; is a glycoprotein signaling pathway
Child terms with annotated genes: altered Reelin signaling pathway (11)
